MapMan bin: Secondary metabolism > phenolics > flavonoid biosynthesis > flavanones > chalcone isomerase
Species: Zea mays
Database: MapMan bin assignment (PLAZA 5.0)
Identifier: 9.2.2.3.1
Parent bin: Secondary metabolism > phenolics > flavonoid biosynthesis > flavanones

Genes assigned to this bin (2):
- LOC100276821 (chalcone flavanone isomerase 1)
- LOC100284018 (chalcone--flavonone isomerase)
